Phytohormone action > auxin
Saccharum spontaneum, MapMan bin assignment (PLAZA 5.0)

Identifier: 11.2
Parent bin: Phytohormone action
Child terms with annotated genes: Phytohormone action > auxin > biosynthesis (43); Phytohormone action > auxin > perception and signal transduction (114); Phytohormone action > auxin > conjugation and degradation (23); Phytohormone action > auxin > transport (60)

Phytohormone action > auxin > biosynthesis (43):
Sspon.01G0003550-1A, Sspon.01G0003550-2B, Sspon.02G0033930-1B, Sspon.02G0033930-1P, Sspon.02G0040080-1B, Sspon.02G0040080-2D, Sspon.02G0044400-1B, Sspon.02G0044400-2D, Sspon.02G0053970-1C, Sspon.03G0007120-1A, Sspon.03G0007120-1T, Sspon.03G0007120-2D, Sspon.03G0007120-2T, Sspon.03G0010320-1A, Sspon.03G0010320-2B, Sspon.03G0010320-3C, Sspon.03G0024420-1A, Sspon.03G0024420-1P, Sspon.03G0024420-2C, Sspon.03G0024420-3D, Sspon.03G0034820-1B, Sspon.03G0034820-1T, Sspon.03G0034820-2C, Sspon.03G0036240-1B, Sspon.03G0036240-1P,
Sspon.03G0036240-2C, Sspon.03G0036240-3D, Sspon.03G0042870-1P, Sspon.03G0042870-2D, Sspon.03G0044100-1C, Sspon.05G0014830-1A, Sspon.05G0014830-1P, Sspon.05G0014830-2C, Sspon.05G0014830-3D, Sspon.05G0028160-1B, Sspon.05G0028160-1P, Sspon.05G0028160-2C, Sspon.05G0028160-2P, Sspon.06G0000150-1A, Sspon.06G0000150-2D, Sspon.07G0020030-1A, Sspon.07G0020030-2D, Sspon.07G0032380-1C

Phytohormone action > auxin > perception and signal transduction (114):
- Sspon.01G0004790-1A
- Sspon.01G0004790-2D
- Sspon.01G0006700-1A
- Sspon.01G0006700-3D
- Sspon.01G0023790-1A
- Sspon.01G0023790-1P
- Sspon.01G0023790-2B
- Sspon.01G0023790-2P
- Sspon.01G0023790-3C
- Sspon.01G0023800-1A
- Sspon.01G0023800-1P
- Sspon.01G0023800-1T
- Sspon.01G0023800-2B
- Sspon.01G0023800-3C
- Sspon.01G0028160-1A
- Sspon.01G0028160-2B
- Sspon.01G0028160-3C
- Sspon.01G0028160-4D
- Sspon.02G0009510-1A
- Sspon.02G0009510-2D
- Sspon.02G0026740-1A
- Sspon.02G0026740-2D
- Sspon.02G0041760-1B
- Sspon.02G0041760-2C
- Sspon.02G0041760-3D
- Sspon.03G0006790-1A
- Sspon.03G0011430-1A
- Sspon.03G0017500-1A
- Sspon.03G0022760-1A
- Sspon.03G0022760-1P
- Sspon.03G0022760-2B
- Sspon.03G0022760-2P
- Sspon.03G0022760-3C
- Sspon.03G0022760-4D
- Sspon.03G0024820-1A
- Sspon.03G0024820-2B
- Sspon.03G0024820-3C
- Sspon.03G0024820-4D
- Sspon.03G0034540-1B
- Sspon.03G0034540-2D
- Sspon.03G0034550-1B
- Sspon.03G0036500-1B
- Sspon.03G0036500-2D
- Sspon.03G0041260-1C
- Sspon.03G0041260-2D
- Sspon.04G0000570-1A
- Sspon.04G0000570-2C
- Sspon.04G0000570-3D
- Sspon.04G0001230-1A
- Sspon.04G0001230-2C
- Sspon.04G0001230-3D
- Sspon.04G0014810-1A
- Sspon.04G0014810-1P
- Sspon.04G0014810-2B
- Sspon.04G0014810-3D
- Sspon.04G0018530-1A
- Sspon.04G0022130-1B
- Sspon.04G0022130-1P
- Sspon.04G0022130-2C
- Sspon.05G0001900-1A
- Sspon.05G0001900-2B
- Sspon.05G0001900-3C
- Sspon.05G0001900-4D
- Sspon.05G0012480-1A
- Sspon.05G0012480-2B
- Sspon.05G0012480-3C
- Sspon.05G0012480-4D
- Sspon.05G0016400-1A
- Sspon.05G0016400-2B
- Sspon.05G0016400-3D
- Sspon.05G0033360-1C
- Sspon.05G0033360-2D
- Sspon.06G0010720-2B
- Sspon.06G0010720-3D
- Sspon.06G0013230-1A
- Sspon.06G0013230-2C
- Sspon.06G0013230-3D
- Sspon.06G0014540-1A
- Sspon.06G0014540-1P
- Sspon.06G0014540-2B
- Sspon.06G0014540-4D
- Sspon.06G0019860-2C
- Sspon.06G0019860-3D
- Sspon.07G0002380-1A
- Sspon.07G0002380-1T
- Sspon.07G0002380-2B
- Sspon.07G0002380-3D
- Sspon.07G0003900-1A
- Sspon.07G0003900-1T
- Sspon.07G0003900-2B
- Sspon.07G0003900-3C
- Sspon.07G0003900-4D
- Sspon.07G0010810-1A
- Sspon.07G0010810-2B
- Sspon.07G0010810-3D
- Sspon.07G0011700-1A
- Sspon.07G0011700-2C
- Sspon.07G0011700-3D
- Sspon.07G0012970-1A
- Sspon.07G0012970-2B
- Sspon.07G0012970-3C
- Sspon.07G0012970-4D
- Sspon.08G0006600-1A
- Sspon.08G0006600-1P
- Sspon.08G0006600-2B
- Sspon.08G0006600-3C
- Sspon.08G0006600-4D
- Sspon.08G0007190-1A
- Sspon.08G0013920-1A
- Sspon.08G0013920-2B
- Sspon.08G0020950-1B
- Sspon.08G0020950-2C
- Sspon.08G0022500-2C
- Sspon.08G0025000-1C

Phytohormone action > auxin > conjugation and degradation (23):
- Sspon.03G0005230-2C
- Sspon.07G0004680-2C
- Sspon.05G0009080-2B
- Sspon.03G0005770-3D
- Sspon.01G0040550-1B
- Sspon.03G0005230-1A
- Sspon.04G0012080-1A
- Sspon.07G0017180-1P
- Sspon.01G0012730-1A
- Sspon.05G0009080-1A
- Sspon.01G0040550-1P
- Sspon.01G0040550-2C
- Sspon.01G0012730-2C
- Sspon.07G0017180-2P
- Sspon.03G0005770-2C
- Sspon.04G0012080-2C
- Sspon.05G0009080-3D
- Sspon.07G0028360-2C
- Sspon.03G0005770-1A
- Sspon.07G0017180-1A
- Sspon.07G0004680-3D
- Sspon.05G0020230-1A
- Sspon.07G0004680-1A

Phytohormone action > auxin > transport (60):
- Sspon.04G0031360-2D
- Sspon.05G0020310-2B
- Sspon.02G0008260-2B
- Sspon.06G0007860-1A
- Sspon.06G0007980-1A
- Sspon.02G0011610-3C
- Sspon.06G0007980-2B
- Sspon.04G0003600-3C
- Sspon.04G0003600-4D
- Sspon.03G0030270-1B
- Sspon.03G0000510-1A
- Sspon.02G0010870-4D
- Sspon.08G0014070-3D
- Sspon.03G0010360-1A
- Sspon.06G0020000-1B
- Sspon.05G0009980-1P
- Sspon.04G0003600-2P
- Sspon.02G0011550-2B
- Sspon.03G0000510-2B
- Sspon.02G0011610-1A
- Sspon.05G0022390-2D
- Sspon.06G0020000-2D
- Sspon.03G0003950-1P
- Sspon.01G0024090-4D
- Sspon.05G0020310-3C
- Sspon.04G0031360-1C
- Sspon.08G0014070-2B
- Sspon.02G0008260-1A
- Sspon.01G0022590-3D
- Sspon.02G0045200-2C
- Sspon.01G0024090-2B
- Sspon.08G0014070-1A
- Sspon.02G0045200-1B
- Sspon.02G0010870-2B
- Sspon.02G0011550-1A
- Sspon.04G0003600-1A
- Sspon.03G0003950-2C
- Sspon.03G0010360-2B
- Sspon.02G0010870-3C
- Sspon.05G0020310-1A
- Sspon.03G0030270-2C
- Sspon.01G0050600-1C
- Sspon.01G0024090-1P
- Sspon.01G0001780-4D
- Sspon.02G0011580-2B
- Sspon.05G0009980-1A
- Sspon.02G0011610-2B
- Sspon.02G0010870-1A
- Sspon.04G0003600-1P
- Sspon.02G0011550-3C
- Sspon.08G0019170-2C
- Sspon.03G0036430-1B
- Sspon.02G0010870-1P
- Sspon.08G0019170-1B
- Sspon.03G0010360-3C
- Sspon.05G0020310-4D
- Sspon.03G0040440-1C
- Sspon.03G0030270-3D
- Sspon.08G0019170-3D
- Sspon.04G0003600-2B
